Cell wall organisation > hemicellulose > xylan > biosynthesis > xylosyltransferase activities
Allium sativum, MapMan bin assignment (PLAZA 5.0)

Identifier: 21.2.2.1.3
Parent bin: Cell wall organisation > hemicellulose > xylan > biosynthesis
Child terms with annotated genes: Cell wall organisation > hemicellulose > xylan > biosynthesis > xylosyltransferase activities > xylosyltransferase (IRX9) (4); Cell wall organisation > hemicellulose > xylan > biosynthesis > xylosyltransferase activities > xylosyltransferase (IRX10) (1); Cell wall organisation > hemicellulose > xylan > biosynthesis > xylosyltransferase activities > xylosyltransferase (IRX14) (2)

Cell wall organisation > hemicellulose > xylan > biosynthesis > xylosyltransferase activities > xylosyltransferase (IRX9) (4):
- Asa7G01105
- Asa2G03667
- Asa2G03664
- Asa7G04059

Cell wall organisation > hemicellulose > xylan > biosynthesis > xylosyltransferase activities > xylosyltransferase (IRX10) (1):
- Asa5G01584

Cell wall organisation > hemicellulose > xylan > biosynthesis > xylosyltransferase activities > xylosyltransferase (IRX14) (2):
Asa6G07027, Asa8G03959
